CTP biosynthesis via salvage pathway in Pseudoduganella armeniaca

Class: Pyrimidine metabolism. Proteins placed by automatic annotation (unreviewed entries).

Sub-pathway: CTP from cytidine
Step 1 of 3: uridine/cytidine kinase (EC 2.7.1.48). Genes: udk (C9I28_06495, A0A2R4C710)
  uridine + ATP = UMP + ADP + H(+) [RHEA:16825]
  cytidine + ATP = CMP + ADP + H(+) [RHEA:24674]
